Protein biosynthesis > aminoacyl-tRNA synthetase activities > serine-tRNA ligase
Durio zibethinus, MapMan bin assignment (PLAZA 5.0)

Identifier: 17.2.18
Parent bin: Protein biosynthesis > aminoacyl-tRNA synthetase activities

Genes assigned to this bin (3):
- Duzib093G1820
- Duzib132G0634
- Duzib248G1449
